Organism: Homo sapiens
Evidence: text mining, prediction, high-throughput screens or automatic expansion of pathway diagrams; not curated as such by hand

Text-mined or predicted regulation:
1. AR (Androgen receptor) regulates transcription of [this gene product] [HTRIdb, ReMap, DoRothEA confidence D; PMID 20610535]
2. Transcription factors without a cited paper, each regulates transcription of [this gene product]: AHR, ARID3A, CDX2, CEBPB, CEBPG, CREB1, CUX1, EOMES, ETV1, FOXA2, FOXO1, FOXP1, GATA1, GATA4, GATA6, GTF2B, HHEX, HMBOX1, HNF4G, HOXB13, IKZF1, MAFB, MAFF, MAFG, MBD1, MEIS2, MYBL2, NANOG, NFIC, NR2F2, NR3C1, ONECUT1, PBX2, PDX1, PGR, PKNOX1, POU5F1, SMAD3, SOX11, SOX13, TCF12, TCF7L2, TEAD4, TFAP2A, TFAP4, ZNF175, ZNF92 [ReMap, DoRothEA confidence D]; CEBPA, FOXA1, GATA2, HNF4A, SPI1, STAT1 [PAZAR, ReMap, DoRothEA confidence B]; CTCF, E2F1, E2F4, EGR1, FOS, GATA3, TFAP2C [PAZAR, DoRothEA confidence D]; ERG, TCF4 [ARACNe-GTEx, ReMap, DoRothEA confidence C]; NR2F6, RXRA [JASPAR, ReMap, DoRothEA confidence C]; SMAD4 [HOCOMOCO, ReMap, DoRothEA confidence C]

Target: PHACTR2
Identifier: O75167
Protein name: Phosphatase and actin regulator 2